# protein C anticoagulant pathway

Organism: Mus musculus
Source: Rat Genome Database Pathway Ontology annotations
Evidence codes: ISO sequence orthology; ISS sequence or structural similarity

Activated protein C, with the aid of protein S, inhibits F8a and F5a - the important cofactors of the intrinsic tenase and thrombinase complexes, respectively, of coagulation cascade.

Genes annotated directly (6):
- Proc (protein C): ISO PMID:23809128; ISS PMID:14995995
- Procr (protein C receptor, endothelial): ISO PMID:23809128; ISS PMID:12970121
- F5 (coagulation factor V): ISO PMID:15257017
- F2 (coagulation factor II): ISO PMID:23809128; ISS PMID:12970121
- Thbd (thrombomodulin): ISO PMID:23809128
- Pros1 (protein S (alpha)): ISO PMID:23809128; ISS PMID:12970121

Identifier: PW:0000480
Parent terms: is a natural anticoagulant pathway
